Phenylacetate degradation in Suipraeoptans intestinalis

Class: Aromatic compound metabolism. Proteins placed by automatic annotation (unreviewed entries).

Member: phenylacetate--CoA ligase (EC 6.2.1.30). Genes: FYJ34_03460 (A0A6N7US37), FYJ34_03480 (A0A6N7V256)
  2-phenylacetate + ATP + CoA = phenylacetyl-CoA + AMP + diphosphate [RHEA:20956]
